RHOJ GTPase cycle

Organism: Caenorhabditis elegans
Source: Reactome R-CEL-9013409

Inferred computationally, by protein orthology, from the curated human pathway; names of forms and residue numbers follow that pathway's proteins.

PMID: 14631756, 12456725, 14521508, 24397187, 27556037, 10967094, 22103495

Parent pathway: RHO GTPase cycle

Steps in order:

Step 1. RHOJ GEFs activate RHOJ
GTP [cytosol] + RHOJ:GDP [plasma membrane] => GDP [cytosol] + RHOJ:GTP [plasma membrane]
Catalysed by: RHOJ GEFs [cytosol], guanyl-nucleotide exchange factor activity
Where:
  RHOJ:GDP = complex of GDP, Homologues of RHOJ
  Homologues of RHOJ = any of crp-1, RHOJ (cdc-42)
  RHOJ:GTP = complex of GTP, Homologues of RHOJ
  RHOJ GEFs = any of DOCK8 (F46H5.4), unc-73(1-3097)
PMID: 23255595, 15304341, 15710388, 23029280
Leads to: step 2

Step 2. RHOJ GAPs stimulate RHOJ GTPase activity
H2O [cytosol] + RHOJ:GTP [plasma membrane] => Pi [cytosol] + RHOJ:GDP [plasma membrane]
Catalysed by: RHOJ GAPs [cytosol], GTPase activator activity
Where:
  RHOJ GAPs = any of rga-1, ARHGAP26 (T04C9.1), rga-5, let-99, ocrl-1, OPHN1 (T04C9.1), aap-1, syd-1
PMID: 27481945, 31871319

Members (11): F46H5.4, T04C9.1, aap-1, cdc-42, crp-1, let-99, ocrl-1, rga-1, rga-5, syd-1, unc-73